Pathway: C5-Branched dibasic acid metabolism - Castanea sativa (European chestnut)
KEGG pathway csaa00660
Organism: Castanea sativa (European chestnut) (Eukaryotes > Plants > Eudicots > Beech family)
Derived from the reference map by orthology, which does not show that the pathway is active here.
Only part of this genome's gene assignments is listed here.
Class: Metabolism > Carbohydrate metabolism

Isoleucine biosynthesis, pyruvate => 2-oxobutanoate (module M00535, partly present)
Step 1: Pyruvate => (R)-2-Methylmalate. Reaction R07399.
Step 2: (R)-2-Methylmalate <=> 2-Methylmaleate. (R)-2-Methylmalate <=> 2-Methylmaleate + H2O (R03896, EC 4.2.1.35). Catalysed by 3-isopropylmalate/(R)-2-methylmalate dehydratase large subunit: 142623332; 3-isopropylmalate/(R)-2-methylmalate dehydratase small subunit: 142613226.
Step 3: 2-Methylmaleate <=> D-erythro-3-Methylmalate. 2-Methylmaleate + H2O <=> D-erythro-3-Methylmalate (R03898, EC 4.2.1.35). Catalysed by 3-isopropylmalate/(R)-2-methylmalate dehydratase large subunit: 142623332; 3-isopropylmalate/(R)-2-methylmalate dehydratase small subunit: 142613226.
Step 4: D-erythro-3-Methylmalate <=> 2-Oxobutanoate. 2-Oxobutanoate + CO2 + NADH + H+ <=> D-erythro-3-Methylmalate + NAD+ (R00994, EC 1.1.1.85). Catalysed by 3-isopropylmalate dehydrogenase: 142636269.
